Phosphatidylglycerol biosynthesis in Anaerococcus vaginalis ATCC 51170

Class: Phospholipid metabolism. Proteins placed by automatic annotation (unreviewed entries).

Sub-pathway: phosphatidylglycerol from CDP-diacylglycerol
Step 1 of 2: CDP-diacylglycerol--glycerol-3-phosphate 1-phosphatidyltransferase (EC 2.7.8.5). Genes: pgsA (HMPREF0078_0336, C7HST5)
  a CDP-1,2-diacyl-sn-glycerol + sn-glycerol 3-phosphate = a 1,2-diacyl-sn-glycero-3-phospho-(1'-sn-glycero-3'-phosphate) + CMP + H(+) [RHEA:12593]
